Organism: Chlamydomonas incerta. Proteins placed by automatic annotation (unreviewed entries).

Sub-pathway: protoheme from protoporphyrin-IX
Step 1 of 1: protoporphyrin ferrochelatase (EC 4.98.1.1). Genes: HXX76_007623 (A0A835T2I6)
  heme b + 2 H(+) = protoporphyrin IX + Fe(2+) [RHEA:22584]

Pathway: protoheme biosynthesis (porphyrin-containing compound metabolism) in Chlamydomonas incerta.
